Organism: Selaginella moellendorffii
Source: MapMan bin assignment (PLAZA 5.0)

Genes assigned to this bin (1):
- SMO358G0278

MapMan bin: Protein homeostasis > ubiquitin-proteasome system > membrane-associated protein degradation > ER-associated protein degradation (ERAD) > HRD1 E3 ubiquitin ligase complex > associated plant-specific component EBS7
Identifier: 19.2.4.2.1.5
Parent bin: Protein homeostasis > ubiquitin-proteasome system > membrane-associated protein degradation > ER-associated protein degradation (ERAD) > HRD1 E3 ubiquitin ligase complex
